Alanine and Aspartate Metabolism in Deinococcus puniceus DY1
Subsystem of EMBL GEMs Deinococcus puniceus DY1, a genome-scale metabolic model of Deinococcus puniceus DY1. It holds 4 reactions and 6 genes.
The model file names no subsystems; reactions are grouped by the subsystem or pathway that their identifiers have in BiGG, VMH, KEGG or MetaCyc, so a group may be only a fragment of its pathway.

1. Alanine racemase, EC 5.1.1.1
   L-Alanine ⇌ D-Alanine  (cytosol)
   Genes: WP_064015118.1

2. L-asparaginase, EC 3.5.1.38
   L-Asparagine + H2O → L-Aspartate + Ammonium  (cytosol)
   Genes: WP_064015538.1

3. Aspartate transaminase, EC 2.6.1.1
   2-Oxoglutarate + L-Aspartate ⇌ L-Glutamate + Oxaloacetate  (cytosol)
   Genes: WP_064014600.1 or WP_064014658.1 or WP_064015381.1

4. E L-alanine-alpha-keto acid aminotransferase, EC 2.6.1.12
   L-Alanine + Oxaloacetate ⇌ L-Aspartate + Pyruvate  (cytosol)
   Genes: WP_064014048.1